Ubiquinone and other terpenoid-quinone biosynthesis - Paralysiella testudinis
KEGG pathway ptes00130
Organism: Paralysiella testudinis (Prokaryotes > Bacteria > Betaproteobacteria > Paralysiella)
Projected from a reference pathway through KEGG orthologs, so not all of it need apply to this organism.
Class: Metabolism > Metabolism of cofactors and vitamins

Ubiquinone (UQ), also called coenzyme Q, and plastoquinone (PQ) are electron carriers in oxidative phosphorylation and photosynthesis, respectively. The quinoid nucleus of ubiquinone is derived from the shikimate pathway; 4-hydroxybenzoate is directly formed from chorismate in bacteria, while it can be formed from either chorismate or tyrosine in yeast. The following biosynthesis of terpenoid moiety involves reactions of prenylation, decarboxylation, and three hydroxylations alternating with three methylations. The order of these reactions are somewhat different between bacteria and yeast. Phylloquinone (vitamin K1), menaquinone (vitamin K2), and tocopherol (vitamin E) are fat-soluble vitamins. Phylloquinone is a compound present in all photosynthetic plants serving as a cofactor for photosystem I-mediated electron transport. Menaquinone is an obligatory component of the electron-transfer pathway in bacteria.

Ubiquinone biosynthesis, prokaryotes, chorismate (+ polyprenyl-PP) => ubiquinol (module M00117, complete in this genome):
1) Chorismate <=> 4-Hydroxybenzoate. 4-Hydroxybenzoate + Pyruvate <=> Chorismate (R01302, EC 4.1.3.40). Catalysed by chorismate lyase: JQU52_11120.
2) 4-Hydroxybenzoate + all-trans-Polyprenyl diphosphate => 4-Hydroxy-3-polyprenylbenzoate. all-trans-Polyprenyl diphosphate + 4-Hydroxybenzoate <=> 4-Hydroxy-3-polyprenylbenzoate + Diphosphate (R05000, EC 2.5.1.39). Catalysed by 4-hydroxybenzoate polyprenyltransferase: ubiA (JQU52_11115).
3) 4-Hydroxy-3-polyprenylbenzoate => 2-Polyprenylphenol. 2-Polyprenylphenol + CO2 <=> 4-Hydroxy-3-polyprenylbenzoate (R04985, EC 4.1.1.98). Catalysed by 4-hydroxy-3-polyprenylbenzoate decarboxylase: ubiD (JQU52_10550); flavin prenyltransferase: JQU52_12855.
4) 2-Polyprenylphenol => 2-Polyprenyl-6-hydroxyphenol. 2-Polyprenylphenol + NADPH + H+ + Oxygen <=> 2-Polyprenyl-6-hydroxyphenol + NADP+ + H2O (R08768, EC 1.14.13.240). Catalysed by 2-polyprenylphenol 6-hydroxylase: JQU52_07550.
5) 2-Polyprenyl-6-hydroxyphenol => 2-Polyprenyl-6-methoxyphenol. 2-Polyprenyl-6-hydroxyphenol + S-Adenosyl-L-methionine <=> 2-Polyprenyl-6-methoxyphenol + S-Adenosyl-L-homocysteine (R08769, EC 2.1.1.222). Catalysed by 2-polyprenyl-6-hydroxyphenyl methylase / 3-demethylubiquinone-9 3-methyltransferase: ubiG (JQU52_13870).
6) 2-Polyprenyl-6-methoxyphenol => 2-Methoxy-6-all-trans-polyprenyl-1,4-benzoquinol. 2-Polyprenyl-6-methoxyphenol + Oxygen <=> 2-Methoxy-6-all-trans-polyprenyl-1,4-benzoquinol + H2O (R12658, EC 1.14.13.-). Catalysed by 2-octaprenyl-6-methoxyphenol hydroxylase: JQU52_07545.
7) 2-Methoxy-6-all-trans-polyprenyl-1,4-benzoquinol => 5-Methoxy-2-methyl-3-(all-trans-polyprenyl)benzene-1,4-diol. S-Adenosyl-L-methionine + 2-Methoxy-6-all-trans-polyprenyl-1,4-benzoquinol <=> S-Adenosyl-L-homocysteine + 5-Methoxy-2-methyl-3-(all-trans-polyprenyl)benzene-1,4-diol (R09737, EC 2.1.1.201). Catalysed by demethylmenaquinone methyltransferase / 2-methoxy-6-polyprenyl-1,4-benzoquinol methylase: ubiE (JQU52_08105).
8) 5-Methoxy-2-methyl-3-(all-trans-polyprenyl)benzene-1,4-diol => 3-Demethylubiquinol. 5-Methoxy-2-methyl-3-(all-trans-polyprenyl)benzene-1,4-diol + Reduced acceptor + Oxygen <=> 3-Demethylubiquinol + Acceptor + H2O (R12067, EC 1.14.99.60). Catalysed by 3-demethoxyubiquinol 3-hydroxylase: coq7 (JQU52_11795).
9) 3-Demethylubiquinol => Ubiquinol. S-Adenosyl-L-methionine + 3-Demethylubiquinol <=> S-Adenosyl-L-homocysteine + Ubiquinol (R12657, EC 2.1.1.64). Catalysed by 2-polyprenyl-6-hydroxyphenyl methylase / 3-demethylubiquinone-9 3-methyltransferase: ubiG.

Further reactions:
1,4-Dihydroxy-2-naphthoyl-CoA => 1,4-Dihydroxy-2-naphthoate. 1,4-Dihydroxy-2-naphthoyl-CoA + H2O <=> 1,4-Dihydroxy-2-naphthoate + CoA (R07262, EC 3.1.2.28). Catalysed by 1,4-dihydroxy-2-naphthoyl-CoA hydrolase: JQU52_11670.
1,4-Dihydroxy-2-naphthoate + all-trans-Polyprenyl diphosphate => Demethylmenaquinol. all-trans-Polyprenyl diphosphate + 1,4-Dihydroxy-2-naphthoate <=> Demethylmenaquinol + Diphosphate + CO2 (R10757, EC 2.5.1.74). Catalysed by 1,4-dihydroxy-2-naphthoate polyprenyltransferase: menA (JQU52_04905).
Demethylmenaquinol => Menaquinol. Demethylmenaquinol + S-Adenosyl-L-methionine <=> Menaquinol + S-Adenosyl-L-homocysteine (R09736, EC 2.1.1.163). Catalysed by demethylmenaquinone methyltransferase / 2-methoxy-6-polyprenyl-1,4-benzoquinol methylase: ubiE.
Phylloquinone => Phylloquinol. Phylloquinone + NADH + H+ <=> Phylloquinol + NAD+ (R03816, EC 1.6.5.2). Catalysed by NAD(P)H dehydrogenase (quinone): wrbA (JQU52_14145).
Links 2-Polyprenyl-3-methyl-6-methoxy-1,4-benzoquinone and 2-Polyprenyl-3-methyl-5-hydroxy-6-methoxy-1,4-benzoquinone. 2-Polyprenyl-3-methyl-6-methoxy-1,4-benzoquinone + Reduced acceptor + Oxygen <=> 2-Polyprenyl-3-methyl-5-hydroxy-6-methoxy-1,4-benzoquinone + Acceptor + H2O (R08775, EC 1.14.13.-). Catalysed by 3-demethoxyubiquinol 3-hydroxylase: coq7.
Menaquinone => Menaquinol. Menaquinone + H+ + NADH <=> Menaquinol + NAD+ (R02964, EC 1.6.5.2). Catalysed by NAD(P)H dehydrogenase (quinone): wrbA.
2-Polyprenyl-6-methoxyphenol + Oxygen <=> 2-Polyprenyl-6-methoxy-1,4-benzoquinone + H2O (R08773, EC 1.14.13.-). Catalysed by 2-octaprenyl-6-methoxyphenol hydroxylase: JQU52_07545.
2-Polyprenyl-6-methoxy-1,4-benzoquinone + S-Adenosyl-L-methionine <=> 2-Polyprenyl-3-methyl-6-methoxy-1,4-benzoquinone + S-Adenosyl-L-homocysteine (R08774). Catalysed by demethylmenaquinone methyltransferase / 2-methoxy-6-polyprenyl-1,4-benzoquinol methylase: ubiE.

Modules complete in this genome:
Ubiquinone biosynthesis, prokaryotes, chorismate (+ polyprenyl-PP) => ubiquinol (M00117)
